One subsystem of EMBL GEMs Lentzea kentuckyensis NRRL B 24416, a genome-scale metabolic model of Lentzea kentuckyensis NRRL B 24416: 126 reactions and 131 genes.
The model file names no subsystems; reactions are grouped by the subsystem or pathway that their identifiers have in BiGG, VMH, KEGG or MetaCyc, so a group may be only a fragment of its pathway.

- 4-amino-4-deoxychorismate => 4-Aminobenzoate + H+ + Pyruvate in the cytosol. 4-aminobenzoate synthase (EC 4.1.3.38), encoded by WP_086661772.1 or WP_086665530.1.
- Glyceraldehyde 3-phosphate + H+ + Pyruvate => CO2 + 1-deoxy-D-xylulose 5-phosphate in the cytosol. 1-deoxy-D-xylulose 5-phosphate synthase (EC 2.2.1.7), encoded by WP_086667478.1.
- 1-deoxy-D-xylulose 5-phosphate + H+ + Nicotinamide adenine dinucleotide phosphate - reduced => 2-C-methyl-D-erythritol 4-phosphate + Nicotinamide adenine dinucleotide phosphate in the cytosol. 1-deoxy-D-xylulose reductoisomerase (EC 1.1.1.267), encoded by WP_086665661.1.
- 2-C-methyl-D-erythritol 4-phosphate + CTP + H+ => 4-(cytidine 5'-diphospho)-2-C-methyl-D-erythritol + Diphosphate in the cytosol. 2-C-methyl-D-erythritol 4-phosphate cytidylyltransferase (EC 2.7.7.60), encoded by WP_086662517.1.
- 4-(cytidine 5'-diphospho)-2-C-methyl-D-erythritol + ATP => 2-phospho-4-(cytidine 5'-diphospho)-2-C-methyl-D-erythritol + ADP + H+ in the cytosol. 4-(cytidine 5'-diphospho)-2-C-methyl-D-erythritol kinase (EC 2.7.1.148), encoded by WP_086664495.1.
- 2-phospho-4-(cytidine 5'-diphospho)-2-C-methyl-D-erythritol => 2-C-methyl-D-erythritol 2,4-cyclodiphosphate + CMP in the cytosol. 2-C-methyl-D-erythritol 2,4-cyclodiphosphate synthase (EC 4.6.1.12), encoded by WP_086662516.1.
- 2-C-methyl-D-erythritol 2,4-cyclodiphosphate + Nicotinamide adenine dinucleotide - reduced => 1-hydroxy-2-methyl-2-(E)-butenyl 4-diphosphate + H2O + Nicotinamide adenine dinucleotide in the cytosol. 2C-methyl-D-erythritol 2,4 cyclodiphosphate dehydratase, encoded by WP_086665717.1.
- H+ + 1-hydroxy-2-methyl-2-(E)-butenyl 4-diphosphate + Nicotinamide adenine dinucleotide - reduced => Dimethylallyl diphosphate + H2O + Nicotinamide adenine dinucleotide in the cytosol. 1-hydroxy-2-methyl-2-(E)-butenyl 4-diphosphate reductase (dmpp) (EC 1.17.1.2), encoded by WP_086662803.1 or WP_086669146.1.
- Dimethylallyl diphosphate + Isopentenyl diphosphate => Geranyl diphosphate + Diphosphate in the cytosol. Dimethylallyltranstransferase (EC 2.5.1.1), encoded by WP_086665631.1 or WP_086666383.1.
- Geranyl diphosphate + Isopentenyl diphosphate => Farnesyl diphosphate + Diphosphate in the cytosol. Geranyltranstransferase (EC 2.5.1.10), encoded by WP_086662819.1 or WP_086665631.1 or WP_086665632.1 or WP_086666383.1.
- Farnesyl diphosphate + H2O + Protoheme => Heme O + Diphosphate in the cytosol. Heme O synthase (EC 2.5.1.-), no gene assigned.
- Farnesyl diphosphate + 5 Isopentenyl diphosphate => All-trans-Octaprenyl diphosphate + 5 Diphosphate in the cytosol. Octaprenyl pyrophosphate synthase (EC 2.5.1.90), encoded by WP_086665631.1 or WP_086666383.1.
- 1,4-Dihydroxy-2-naphthoate + All-trans-Octaprenyl diphosphate => 2-Demethylmenaquinone 8 + CO2 + H+ + Diphosphate in the cytosol. 1,4-dihydroxy-2-naphthoate octaprenyltransferase, encoded by WP_086666351.1.
- 2-Demethylmenaquinone 8 + S-Adenosyl-L-methionine => S-Adenosyl-L-homocysteine + H+ + Menaquinone 8 in the cytosol. S-adenosylmethione:2-demethylmenaquinone methyltransferase, encoded by WP_086662548.1 or WP_086666156.1.
- Isopentenyl diphosphate <=> Dimethylallyl diphosphate in the cytosol. Isopentenyl-diphosphate D-isomerase (EC 5.3.3.2), encoded by WP_086661723.1 or WP_086666994.1.
- H+ + 1-hydroxy-2-methyl-2-(E)-butenyl 4-diphosphate + Nicotinamide adenine dinucleotide - reduced => H2O + Isopentenyl diphosphate + Nicotinamide adenine dinucleotide in the cytosol. 1-hydroxy-2-methyl-2-(E)-butenyl 4-diphosphate reductase (ipdp) (EC 1.17.1.2), encoded by WP_086662803.1 or WP_086669146.1.
- 1-deoxy-D-xylulose 5-phosphate + Nicotinamide adenine dinucleotide + O-Phospho-4-hydroxy-L-threonine => CO2 + H+ + 2 H2O + Nicotinamide adenine dinucleotide - reduced + Pyridoxine 5'-phosphate + Phosphate in the cytosol. Pyridoxine 5'-phosphate synthase, no gene assigned.
- O2 + Pyridoxine 5'-phosphate => Hydrogen peroxide + Pyridoxal 5'-phosphate in the cytosol. Pyridoxine 5'-phosphate oxidase (EC 1.4.3.5), encoded by WP_086662688.1 or WP_086663904.1.
- D-Alanine + Pyridoxal 5'-phosphate => Pyridoxamine 5'-phosphate + Pyruvate in the cytosol. D-alanine transaminase, encoded by WP_086664300.1 or WP_086665697.1.
- H2O + Pyridoxamine 5'-phosphate => Phosphate + Pyridoxamine in the cytosol. Hypothetical enyme (EC 3.1.3.74), encoded by WP_086662722.1.
- ATP + Pyridoxamine => ADP + H+ + Pyridoxamine 5'-phosphate in the cytosol. Pyridoxamine kinase (EC 2.7.1.35), encoded by WP_086664537.1.
- H2O + O2 + Pyridoxamine 5'-phosphate => Hydrogen peroxide + Ammonium + Pyridoxal 5'-phosphate in the cytosol. Pyridoxamine 5'-phosphate oxidase (EC 1.4.3.5), encoded by WP_086662688.1 or WP_086663904.1.
- L-Alanine + Pyridoxal 5'-phosphate => Pyridoxamine 5'-phosphate + Pyruvate in the cytosol. Alanine transaminase, encoded by WP_086664300.1 or WP_086665697.1.
- H2O + Pyridoxal 5'-phosphate => Phosphate + Pyridoxal in the cytosol. Pyridoxal 5-phosphate phosphatase (EC 3.1.3.74), encoded by WP_086661462.1 or WP_086662722.1 or WP_086664537.1 or WP_086666856.1.
- ATP + Pyridoxal => ADP + H+ + Pyridoxal 5'-phosphate in the cytosol. Pyridoxal kinase (EC 2.7.1.35), encoded by WP_086664537.1.
- H2O + Pyridoxine 5'-phosphate => Phosphate + Pyridoxine in the cytosol. Pyridoxine 5-phosphate phosphatase (EC 3.1.3.74), encoded by WP_086661462.1 or WP_086662722.1 or WP_086664537.1.
- ATP + Pyridoxine => ADP + H+ + Pyridoxine 5'-phosphate in the cytosol. Pyridoxine kinase (EC 2.7.1.35), encoded by WP_086664537.1.
- ATP + L-Cysteine + 1-deoxy-D-xylulose 5-phosphate + L-Tyrosine => 4-Methyl-5-(2-phosphoethyl)-thiazole + L-Alanine + AMP + CO2 + H+ + H2O + Diphosphate + 4-Hydroxy-benzyl alcohol in the cytosol. Thiazole phosphate synthesis, encoded by WP_086662569.1 or WP_086662571.1.
- 2-Methyl-4-amino-5-hydroxymethylpyrimidine diphosphate + 4-Methyl-5-(2-phosphoethyl)-thiazole + H+ => Diphosphate + Thiamin monophosphate in the cytosol. Thiamine-phosphate diphosphorylase (EC 2.5.1.3), encoded by WP_086662568.1.
- ATP + Thiamin monophosphate => ADP + Thiamine diphosphate in the cytosol. Thiamine-phosphate kinase (EC 2.7.4.16), encoded by WP_086660735.1 or WP_086663372.1.
- 2-Oxoglutarate + H+ + Thiamine diphosphate => CO2 + Succinate semialdehyde-thiamin diphosphate anion in the cytosol. 2-oxoglutarate decarboxylase (EC 4.1.1.71), encoded by WP_086666357.1.
- Isochorismate + Succinate semialdehyde-thiamin diphosphate anion => 2-Succinyl-6-hydroxy-2,4-cyclohexadiene-1-carboxylate + Pyruvate + Thiamine diphosphate in the cytosol. 2-succinyl-6-hydroxy-2,4-cyclohexadiene 1-carboxylate synthase, encoded by WP_086666357.1.
- 2-Succinyl-6-hydroxy-2,4-cyclohexadiene-1-carboxylate => H2O + O-Succinylbenzoate in the cytosol. O-succinylbenzoate-CoA synthase (EC 4.2.1.113), encoded by WP_086662028.1 or WP_086662609.1.
- ATP + Coenzyme A + O-Succinylbenzoate => AMP + Diphosphate + O-Succinylbenzoyl-CoA in the cytosol. O-succinylbenzoate-CoA ligase (EC 6.2.1.26), encoded by WP_086663605.1 or WP_086666354.1.
- O-Succinylbenzoyl-CoA => Coenzyme A + 1,4-Dihydroxy-2-naphthoate in the cytosol. Naphthoate synthase (EC 4.1.3.36), encoded by WP_086666355.1.
- 2-Demethylmenaquinol 8 + S-Adenosyl-L-methionine => S-Adenosyl-L-homocysteine + H+ + Menaquinol 8 in the cytosol. S-adenosylmethione:2-demthylmenaquinole methyltransferase (menaquinone 8) (EC 2.1.1.163), encoded by WP_086666156.1 or WP_086667106.1.
- L-Aspartate + H+ => Beta-Alanine + CO2 in the cytosol. Aspartate 1-decarboxylase (EC 4.1.1.15), encoded by WP_086661831.1 or WP_086662489.1.
- Beta-Alanine + ATP + (R)-Pantoate => AMP + H+ + (R)-Pantothenate + Diphosphate in the cytosol. Pantothenate synthase (EC 6.3.2.1), encoded by WP_086662488.1.
- ATP + (R)-Pantothenate => D-4'-Phosphopantothenate + ADP + H+ in the cytosol. Pantothenate kinase (EC 2.7.1.33), encoded by WP_086662490.1.
- D-4'-Phosphopantothenate + CTP + L-Cysteine => N-((R)-4-Phosphopantothenoyl)-L-cysteine + CMP + H+ + Diphosphate in the cytosol. Phosphopantothenate-cysteine ligase (EC 6.3.2.5), encoded by WP_086661800.1.
- N-((R)-4-Phosphopantothenoyl)-L-cysteine + H+ => CO2 + Pantetheine 4'-phosphate in the cytosol. Phosphopantothenoylcysteine decarboxylase (EC 4.1.1.36), encoded by WP_086661800.1.
- ATP + H+ + Pantetheine 4'-phosphate => Dephospho-CoA + Diphosphate in the cytosol. Pantetheine-phosphate adenylyltransferase (EC 2.7.7.3), encoded by WP_086660746.1.
- ATP + Dephospho-CoA => ADP + Coenzyme A + H+ in the cytosol. Dephospho-CoA kinase (EC 2.7.1.24), encoded by WP_086669149.1.
- L-Aspartate + Fumarate => H+ + Iminoaspartate + Succinate in the cytosol. L-aspartate oxidase (EC 1.5.99), encoded by WP_086666676.1.
- Dihydroxyacetone phosphate + Iminoaspartate => 2 H2O + Phosphate + Quinolinate in the cytosol. Quinolinate synthase (EC 2.5.1.72), encoded by WP_086666675.1.
- 2 H+ + 5-Phospho-alpha-D-ribose 1-diphosphate + Quinolinate => CO2 + Nicotinate D-ribonucleotide + Diphosphate in the cytosol. Nicotinate-nucleotide diphosphorylase (carboxylating) (EC 2.4.2.19), encoded by WP_086666677.1.
- L-Cysteine + Dethiobiotin => L-Alanine + Biotin + 2 H+ in the cytosol. Biotin synthase (ala-L producing), encoded by WP_086666668.1.
- Dethiobiotin + 2 Sulfur <=> Biotin + Hydrogen sulfide in the cytosol. Biotin synthase (EC 2.8.1.6), encoded by WP_086666668.1.
- ATP + Cobinamide + H+ <=> Adenosyl cobinamide + Inorganic triphosphate in the cytosol. Cobinamide adenyltransferase (EC 2.5.1.17), encoded by WP_086665699.1.
- ATP + Cob(I)alamin + H+ <=> Adenosylcobalamin + Inorganic triphosphate in the cytosol. Cob(I)alamin adenosyltransferase (EC 2.5.1.17), encoded by WP_086665699.1.
- ATP + Cobinamide + H2O => Adenosyl cobinamide + Phosphate + Diphosphate in the cytosol. Cobinamide adenyltransferase, no gene assigned.
- ATP + Cob(I)alamin + H2O => Adenosylcobalamin + Phosphate + Diphosphate in the cytosol. Cob(I)alamin adenosyltransferase (EC 2.5.1.17), no gene assigned.
- GTP + H2O => Cyclic pyranopterin monophosphate + Diphosphate in the cytosol. Cyclic pyranopterin monophosphate synthase (EC 4.1.99.18), encoded by (WP_086662628.1 and WP_086662638.1) or (WP_086662628.1 and WP_086662856.1) or (WP_086662628.1 and WP_086664272.1).
- Cyclic pyranopterin monophosphate + Cu2+ + 2 MoaD Protein with thiocarboxylate => 5 H+ + 2 MoaD Protein with carboxylate + Molybdopterin in the cytosol. Molybdopterin synthase, no gene assigned.
- ATP + H+ + MoaD Protein with carboxylate => MoaD Protein with bound AMP + Diphosphate in the cytosol. Molybdopterin synthase sulfurylase, no gene assigned.
- IscS with bound sulfur + MoaD Protein with bound AMP + Nicotinamide adenine dinucleotide - reduced => AMP + IscS sulfur acceptor protein + MoaD Protein with thiocarboxylate + Nicotinamide adenine dinucleotide in the cytosol. MoaD sulfuration (nadh, assumed), no gene assigned.
- L-Cysteine + IscS sulfur acceptor protein => L-Alanine + IscS with bound sulfur in the cytosol. ISC Cysteine desulfuration, encoded by WP_086667101.1.
- ATP + H+ + Molybdopterin => Adenylated molybdopterin + Diphosphate in the cytosol. Molybdopterin adenylyltransferase (EC 2.7.7.75), encoded by WP_086662629.1.
- Molybdenum cofactor + Adenylated molybdopterin => AMP + Bis-molybdenum cofactor + Cu2+ in the cytosol. Bis-molybdenum cofactor synthase, encoded by WP_086662586.1 or WP_086668341.1.
- Bis-molybdenum cofactor + GTP + H+ => Bis-molybdopterin mono-guanine dinucleotide + Diphosphate in the cytosol. Bis-molybdopterin guanine dinucleotide synthase (single GDP), encoded by WP_086667164.1.
- Bis-molybdopterin mono-guanine dinucleotide + GTP + H+ => Bis-molybdopterin guanine dinucleotide + Diphosphate in the cytosol. Bis-molybdopterin guanine dinucleotide synthase, encoded by WP_086667164.1.
- 2 H+ + Molybdate + Adenylated molybdopterin => AMP + Cu2+ + H2O + Molybdenum cofactor in the cytosol. Molybdenum cofactor synthase, encoded by WP_086662586.1 or WP_086668341.1.
- D-Ribulose 5-phosphate => 3,4-dihydroxy-2-butanone 4-phosphate + Formate + H+ in the cytosol. 3,4-Dihydroxy-2-butanone-4-phosphate synthase (EC 4.1.99.12), no gene assigned.
- 4-(1-D-Ribitylamino)-5-aminouracil + 3,4-dihydroxy-2-butanone 4-phosphate => 6,7-Dimethyl-8-(1-D-ribityl)lumazine + 2 H2O + Phosphate in the cytosol. Riboflavin synthase (EC 2.5.1.78), encoded by WP_086665621.1 and WP_086665623.1.
- 2 6,7-Dimethyl-8-(1-D-ribityl)lumazine => 4-(1-D-Ribitylamino)-5-aminouracil + Riboflavin in the cytosol. Riboflavin synthase (EC 2.5.1.9), encoded by WP_086665621.1 and WP_086665623.1.
- ATP + Riboflavin => ADP + FMN + H+ in the cytosol. Riboflavin kinase (EC 2.7.1.26), encoded by WP_086665788.1 or WP_086667205.1.
- ATP + FMN + H+ => Flavin adenine dinucleotide oxidized + Diphosphate in the cytosol. FMN adenylyltransferase (EC 2.7.7.2), encoded by WP_086665788.1.
- FMN + H+ + Nicotinamide adenine dinucleotide - reduced => Reduced FMN + Nicotinamide adenine dinucleotide in the cytosol. FMN reductase (EC 1.5.1.42), encoded by WP_086661067.1 or WP_086662921.1 or WP_086663523.1 or WP_086663995.1.
- FMN + H+ + Nicotinamide adenine dinucleotide phosphate - reduced => Reduced FMN + Nicotinamide adenine dinucleotide phosphate in the cytosol. FMN reductase (EC 1.5.1.39), encoded by WP_086661067.1 or WP_086662921.1 or WP_086663995.1.
- ATP + Dihydropteroate + L-Glutamate => ADP + 7,8-Dihydrofolate + H+ + Phosphate in the cytosol. Dihydrofolate synthase (EC 6.3.2.17), encoded by WP_086667642.1.
- 7,8-Dihydrofolate + H+ + Nicotinamide adenine dinucleotide phosphate - reduced <=> Nicotinamide adenine dinucleotide phosphate + 5,6,7,8-Tetrahydrofolate in the cytosol. Dihydrofolate reductase (EC 1.5.1.3), no gene assigned.
- D-Erythrose 4-phosphate + H2O + Nicotinamide adenine dinucleotide <=> 4-Phospho-D-erythronate + 2 H+ + Nicotinamide adenine dinucleotide - reduced in the cytosol. Erythrose 4-phosphate dehydrogenase (EC 1.2.1.72), encoded by WP_086664201.1.
- 4-Phospho-D-erythronate + Nicotinamide adenine dinucleotide <=> H+ + Nicotinamide adenine dinucleotide - reduced + 2-Oxo-3-hydroxy-4-phosphobutanoate in the cytosol. Erythronate 4-phosphate (4per) dehydrogenase (EC 1.1.1.290), no gene assigned.
- L-Glutamate + 2-Oxo-3-hydroxy-4-phosphobutanoate <=> 2-Oxoglutarate + O-Phospho-4-hydroxy-L-threonine in the cytosol. O-Phospho-4-hydroxy-L-threonine:2-oxoglutarate aminotransferase (EC 2.6.1.52), encoded by WP_086662678.1.
- H2O + O-Phospho-4-hydroxy-L-threonine => 4-Hydroxy-L-threonine + Phosphate in the cytosol. 4-Hydroxy-L-threonine synthase (EC 4.2.3.1), encoded by WP_086668837.1.
- 4-Hydroxy-L-threonine + ATP => ADP + H+ + O-Phospho-4-hydroxy-L-threonine in the cytosol. 4-Hydroxy-L-threonine kinase (EC 2.7.1), no gene assigned.
- Flavin adenine dinucleotide oxidized + H+ + Nicotinamide adenine dinucleotide - reduced => Flavin adenine dinucleotide reduced + Nicotinamide adenine dinucleotide in the cytosol. FAD reductase (EC 1.5.1.45), encoded by WP_086666304.1.
- ATP + GDP => AMP + H+ + Guanosine 3',5'-bis(diphosphate) in the cytosol. GDP diphosphokinase (EC 2.7.6.5), encoded by WP_086667749.1.
- H2O + Guanosine 3',5'-bis(diphosphate) => GDP + Diphosphate in the cytosol. Guanosine-3',5'-bis(diphosphate) 3'-diphosphatase (EC 3.1.7.2), encoded by WP_086664472.1 or WP_086667749.1.
- Oxidized glutathione + H+ + Nicotinamide adenine dinucleotide phosphate - reduced <=> 2 Reduced glutathione + Nicotinamide adenine dinucleotide phosphate in the cytosol. Glutathione oxidoreductase (EC 1.8.1.7), encoded by WP_086665721.1.
- Formaldehyde + Reduced glutathione <=> Hydroxymethylglutathione in the cytosol. Formaldehyde glutathione ligase (spontaneous) (EC 4.4.1.22), spontaneous (no gene).
- Hydroxymethylglutathione + Nicotinamide adenine dinucleotide <=> S-Formylglutathione + H+ + Nicotinamide adenine dinucleotide - reduced in the cytosol. Formaldehyde dehydrogenase (EC 1.1.1, 1.1.1.284), encoded by WP_086667871.1.
- S-Formylglutathione + H2O => Formate + Reduced glutathione + H+ in the cytosol. S-Formylglutathione hydralase (EC 3.1.2.12), encoded by WP_086661936.1.
- Reduced glutathione + H2O => Cys-Gly + L-Glutamate in the periplasm. Glutathione hydralase (periplasmic) (EC 3.4.19, 3.4.19.13), encoded by WP_086663305.1.
- GTP + H2O => 2-Amino-4-hydroxy-6-(erythro-1,2,3-trihydroxypropyl)dihydropteridine triphosphate + Formate + H+ in the cytosol. GTP cyclohydrolase I (EC 3.5.4.16), encoded by WP_086665119.1 or WP_086669362.1.
- 2-Amino-4-hydroxy-6-(erythro-1,2,3-trihydroxypropyl)dihydropteridine triphosphate + H2O => Dihydroneopterin monophosphate + H+ + Diphosphate in the cytosol. Dihydroneopterin triphosphate pyrophosphatase (EC 3.6.1.67), encoded by WP_086662218.1 or WP_086662886.1 or WP_086663136.1 or WP_086664744.1 or WP_086665164.1 or WP_086665392.1 or WP_086666658.1 or WP_086667097.1.
- Dihydroneopterin monophosphate + H2O => Dihydroneopterin + Phosphate in the cytosol. Dihydroneopterin monophosphate dephosphorylase (EC 3.6.1.-), encoded by WP_086665392.1 or WP_086667097.1 or WP_086667149.1.
- GTP + 3 H2O => 2,5-Diamino-6-(ribosylamino)-4-(3H)-pyrimidinone 5'-phosphate + Formate + 2 H+ + Diphosphate in the cytosol. GTP cyclohydrolase II (25drapp) (EC 3.5.4.25), no gene assigned.
- 2,5-Diamino-6-(ribosylamino)-4-(3H)-pyrimidinone 5'-phosphate + H+ + H2O => 5-Amino-6-(5'-phosphoribosylamino)uracil + Ammonium in the cytosol. Diaminohydroxyphosphoribosylaminopryrimidine deaminase (25drapp) (EC 3.5.4.26), encoded by WP_086665625.1.
- 5-Amino-6-(5'-phosphoribosylamino)uracil + H+ + Nicotinamide adenine dinucleotide phosphate - reduced => 5-Amino-6-(5'-phosphoribitylamino)uracil + Nicotinamide adenine dinucleotide phosphate in the cytosol. 5-amino-6-(5-phosphoribosylamino)uracil reductase (EC 1.1.1.193), encoded by WP_086662462.1.
- 5-Amino-6-(5'-phosphoribitylamino)uracil + H2O => 4-(1-D-Ribitylamino)-5-aminouracil + Phosphate in the cytosol. Pyrimidine phosphatase (EC 3.1.3.-), no gene assigned.
- ATP + GTP => AMP + Guanosine 3'-diphosphate 5'-triphosphate + H+ in the cytosol. GTP diphosphokinase (EC 2.7.6.5), encoded by WP_086665028.1 or WP_086665154.1.
- Guanosine 3'-diphosphate 5'-triphosphate + H2O => GTP + Diphosphate in the cytosol. Guanosine 3'-diphosphate 5'-triphosphate 3'-diphosphatase (EC 3.1.7.2), encoded by WP_086664472.1 or WP_086667749.1.
- 4-Amino-5-hydroxymethyl-2-methylpyrimidine + ATP => 4-Amino-2-methyl-5-phosphomethylpyrimidine + ADP + H+ in the cytosol. Hydroxymethylpyrimidine kinase (ATP) (EC 2.7.1.49), encoded by WP_086662575.1 or WP_086664537.1.
- 4-Amino-2-methyl-5-phosphomethylpyrimidine + ATP => 2-Methyl-4-amino-5-hydroxymethylpyrimidine diphosphate + ADP in the cytosol. Phosphomethylpyrimidine kinase (EC 2.7.4.7), encoded by WP_086662575.1.
- Chorismate <=> Isochorismate in the cytosol. Isochorismate synthase (EC 5.4.4.2), encoded by WP_086666360.1.
- H2O + Isochorismate => 2,3-Dihydro-2,3-dihydroxybenzoate + Pyruvate in the cytosol. Isochorismatase (EC 3.3.2.1), no gene assigned.
- 2,3-Dihydro-2,3-dihydroxybenzoate + Nicotinamide adenine dinucleotide <=> 2,3-Dihydroxybenzoate + H+ + Nicotinamide adenine dinucleotide - reduced in the cytosol. 2,3-dihydro-2,3-dihydroxybenzoate dehydrogenase (EC 1.3.1.28), encoded by WP_086661939.1 or WP_086661983.1 or WP_086663999.1 or WP_086664851.1.
- 2,3-Dihydroxybenzoate + ATP + H+ => (2,3-Dihydroxybenzoyl)adenylate + Diphosphate in the cytosol. 2,3-dihydroxybenzoate adenylate synthase (EC 2.7.7.58), encoded by WP_086667849.1.
- 3 (2,3-Dihydroxybenzoyl)adenylate + 3 L-seryl-AMP => 6 AMP + Enterochelin + 9 H+ in the cytosol. Enterochelin synthase, encoded by WP_086660796.1 or WP_086661733.1.
- 3-Methyl-2-oxobutanoate + H2O + 5,10-Methylenetetrahydrofolate => 2-Dehydropantoate + 5,6,7,8-Tetrahydrofolate in the cytosol. 3-methyl-2-oxobutanoate hydroxymethyltransferase (EC 2.1.2.11), encoded by WP_086661083.1.
- 2-Dehydropantoate + H+ + Nicotinamide adenine dinucleotide phosphate - reduced => Nicotinamide adenine dinucleotide phosphate + (R)-Pantoate in the cytosol. 2-dehydropantoate 2-reductase (EC 1.1.1.169), encoded by WP_086666061.1.
- H2O + Nicotinamide adenine dinucleotide => AMP + 2 H+ + NMN in the cytosol. NAD diphosphatase (EC 3.6.1.9), encoded by WP_086660763.1 or WP_086661013.1.
- ATP + H+ + NMN => Nicotinamide adenine dinucleotide + Diphosphate in the cytosol. Nicotinamide-nucleotide adenylyltransferase (EC 2.7.7.18), encoded by WP_086665036.1.
- ATP + Nicotinamide adenine dinucleotide => ADP + H+ + Nicotinamide adenine dinucleotide phosphate in the cytosol. NAD kinase (EC 2.7.1.23), encoded by WP_086662971.1 or WP_086664811.1.
- H2O + Nicotinamide adenine dinucleotide => ADPribose + H+ + Nicotinamide in the cytosol. NAD nucleosidase (EC 3.5.1.-), no gene assigned.
- H2O + Nicotinamide => Nicotinate + Ammonium in the cytosol. Nicotinamidase (EC 3.5.1.19), encoded by WP_086661207.1 or WP_086667159.1.
- ATP + H2O + Nicotinate + 5-Phospho-alpha-D-ribose 1-diphosphate => ADP + Nicotinate D-ribonucleotide + Phosphate + Diphosphate in the cytosol. Nicotinic acid mononucleotide pyrophosphorylase (EC 6.3.4.21), encoded by WP_086661208.1.
- ATP + Deamino-NAD+ + Ammonium => AMP + H+ + Nicotinamide adenine dinucleotide + Diphosphate in the cytosol. NAD synthase (nh3) (EC 6.3.1.5), encoded by WP_086661088.1.
- ATP + N Ribosylnicotinamide C11H15N2O5 => ADP + H+ + NMN in the cytosol. Ribosylnicotinamide kinase (EC 2.7.1.22), encoded by WP_086665036.1 or WP_086668194.1.
- ATP + H+ + L-Serine <=> Diphosphate + L-seryl-AMP in the cytosol. (L-seryl)adenylate synthase, encoded by WP_086667406.1.
- ATP + Thiamin => ADP + H+ + Thiamin monophosphate in the cytosol. Thiamine kinase (EC 2.7.1.89), encoded by WP_086660820.1.
- Coproporphyrinogen III + 2 H+ + O2 => 2 CO2 + 2 H2O + Protoporphyrinogen IX in the cytosol. Coproporphyrinogen oxidase (O2 required) (EC 1.3.3.3), encoded by WP_086667751.1.
- 1.5 O2 + Protoporphyrinogen IX => 3 H2O + Protoporphyrin in the cytosol. Protoporphyrinogen oxidase (aerobic) (EC 1.3.3.4), encoded by WP_086662252.1 or WP_086665042.1 or WP_086668730.1.
- Fe2+ + Protoporphyrin => 2 H+ + Protoheme in the cytosol. Ferrochelatase (EC 4.99.1.1), encoded by WP_086667174.1.
- L-Glutamate 1-semialdehyde <=> 5-Amino-4-oxopentanoate in the cytosol. Glutamate-1-semialdehyde aminotransferase (EC 5.4.3.8), encoded by WP_086667975.1.
- 2 5-Amino-4-oxopentanoate => H+ + 2 H2O + Porphobilinogen in the cytosol. Porphobilinogen synthase (EC 4.2.1.24), encoded by WP_086667962.1.
- H2O + 4 Porphobilinogen => Hydroxymethylbilane + 4 Ammonium in the cytosol. Hydroxymethylbilane synthase (EC 4.3.1.8), encoded by WP_086667964.1.
- Hydroxymethylbilane => H2O + Uroporphyrinogen III in the cytosol. Uroporphyrinogen-III synthase (EC 4.2.1.75), encoded by WP_086663113.1 or WP_086667963.1.
- 2 S-Adenosyl-L-methionine + Uroporphyrinogen III => 2 S-Adenosyl-L-homocysteine + Dihydrosirohydrochlorin + H+ in the cytosol. Uroporphyrinogen methyltransferase (EC 2.1.1.107), encoded by WP_086665706.1.
- Dihydrosirohydrochlorin + Nicotinamide adenine dinucleotide => H+ + Nicotinamide adenine dinucleotide - reduced + Sirohydrochlorin in the cytosol. Sirohydrochlorin dehydrogenase (NAD) (EC 1.3.1.76), encoded by WP_086665706.1.
- Fe2+ + Sirohydrochlorin => 3 H+ + Siroheme in the cytosol. Sirohydrochlorin ferrochelatase (EC 4.99.1.4), encoded by WP_086665706.1.
- Dihydrosirohydrochlorin + Nicotinamide adenine dinucleotide => H+ + Nicotinamide adenine dinucleotide - reduced + Sirohydrochlorin 2 in the cytosol. SHCHD3, encoded by WP_086665706.1.
- 4 H+ + Uroporphyrinogen III => 4 CO2 + Coproporphyrinogen III in the cytosol. Uroporphyrinogen decarboxylase (uroporphyrinogen III) (EC 4.1.1.37), encoded by WP_086662251.1.
- L-Glutamyl-tRNA(Glu) + H+ + Nicotinamide adenine dinucleotide phosphate - reduced => L-Glutamate 1-semialdehyde + Nicotinamide adenine dinucleotide phosphate + TRNA (Glu) in the cytosol. Glutamyl-tRNA reductase (EC 1.2.1.70), encoded by WP_086667965.1.
- ATP + L-Glutamate + TRNA (Glu) => AMP + L-Glutamyl-tRNA(Glu) + Diphosphate in the cytosol. Glutamyl-tRNA synthetase (EC 6.1.1.24), encoded by WP_086662176.1.

Subsystem: Cofactor and Prosthetic Group Biosynthesis